Organism: Rhizobium subbaraonis. Proteins placed by automatic annotation (unreviewed entries).

Member: thymidylate synthase (EC 2.1.1.45). Genes: thyA (SAMN05892877_10760, A0A285UE44)
  dUMP + (6R)-5,10-methylene-5,6,7,8-tetrahydrofolate = 7,8-dihydrofolate + dTMP [RHEA:12104]

Pathway: dTTP biosynthesis (pyrimidine metabolism) in Rhizobium subbaraonis.
